MapMan bin: Protein homeostasis > ubiquitin-proteasome system > membrane-associated protein degradation > inner nuclear membrane-associated protein degradation (INMAD) > substrate-to-CDC48 bridging factor (PUX3/4/5)
Species: Anthoceros agrestis
Database: MapMan bin assignment (PLAZA 5.0)
Identifier: 19.2.4.5.1
Parent bin: Protein homeostasis > ubiquitin-proteasome system > membrane-associated protein degradation > inner nuclear membrane-associated protein degradation (INMAD)

Genes assigned to this bin (1):
- AagrBONN_evm.TU.Sc2ySwM_368.1644
